L-lysine degradation via saccharopine pathway in Camponotus floridanus

Class: Amino-acid degradation. Proteins placed by automatic annotation (unreviewed entries).

Sub-pathway: glutaryl-CoA from L-lysine
Step 1 of 6: saccharopine dehydrogenase (NAD(+), L-glutamate-forming) (EC 1.5.1.9); saccharopine dehydrogenase (NADP(+), L-lysine-forming) (EC 1.5.1.8). Genes: EAG_08811 (E2AAL3)
  L-saccharopine + NAD(+) + H2O = (S)-2-amino-6-oxohexanoate + L-glutamate + NADH + H(+) [RHEA:24520]
  L-saccharopine + NADP(+) + H2O = L-lysine + 2-oxoglutarate + NADPH + H(+) [RHEA:19373]

Not placed at a step:
Other members. Genes: EAG_10959 (E2ALK0)
